A KEGG organism pathway
Organism: Varanus komodoensis (Komodo dragon) (Eukaryotes > Animals > Reptiles > Squamata)
Projected from a reference pathway through KEGG orthologs, so not all of it need apply to this organism.

## Reaction sequence 1
Step 1: Propanoyl-CoA => (S)-Methylmalonyl-CoA. ATP + Propanoyl-CoA + HCO3- <=> ADP + Orthophosphate + (S)-Methylmalonyl-CoA (R01859, EC 6.4.1.3). Catalysed by propionyl-CoA carboxylase alpha subunit: PCCA (123023150); propionyl-CoA carboxylase beta subunit: PCCB (123025774).
Step 2: (S)-Methylmalonyl-CoA => (R)-Methylmalonyl-CoA. (R)-Methylmalonyl-CoA <=> (S)-Methylmalonyl-CoA (R02765, EC 5.1.99.1). Catalysed by methylmalonyl-CoA/ethylmalonyl-CoA epimerase: MCEE (123027801).
Step 3: (R)-Methylmalonyl-CoA <=> Succinyl-CoA (R00833, EC 5.4.99.2). Catalysed by methylmalonyl-CoA mutase: MMUT (123017719).

## Reaction sequence 2 (genes listed for only part of it)
Step 1: D-Ribulose 1,5-bisphosphate => 2-Phosphoglycolate + 3-Phospho-D-glycerate. Reaction R03140. No gene is listed for this step.
Step 2: 2-Phosphoglycolate => Glycolate. 2-Phosphoglycolate + H2O <=> Glycolate + Orthophosphate (R01334, EC 3.1.3.18). Catalysed by phosphoglycolate phosphatase: PGP (123034892).
Step 3: Glycolate + Oxygen <=> Glyoxylate + Hydrogen peroxide (R00475, EC 1.1.3.15). Catalysed by (S)-2-hydroxy-acid oxidase: HAO2 (123033214), HAO1 (123035825).
Step 4: Hydrogen peroxide => Oxygen. 2 Hydrogen peroxide <=> Oxygen + 2 H2O (R00009, EC 1.11.1.6). Catalysed by catalase: CAT (123026414).
Step 5: From the product of step 3: Glyoxylate + L-Glutamate => 2-Oxoglutarate + Glycine. Glycine + 2-Oxoglutarate <=> Glyoxylate + L-Glutamate (R00372, EC 2.6.1.44). Catalysed by alanine-glyoxylate transaminase / (R)-3-amino-2-methylpropionate-pyruvate transaminase: AGXT2 (123024135); alanine-glyoxylate transaminase / serine-glyoxylate transaminase / serine-pyruvate transaminase: AGXT (123025866).
- Alternative to step 5: Glyoxylate => Glycine. L-Alanine + Glyoxylate <=> Pyruvate + Glycine (R00369, EC 2.6.1.44). Catalysed by alanine-glyoxylate transaminase / (R)-3-amino-2-methylpropionate-pyruvate transaminase: AGXT2; alanine-glyoxylate transaminase / serine-glyoxylate transaminase / serine-pyruvate transaminase: AGXT.
Step 6: Glycine => L-Serine. 5,10-Methylenetetrahydrofolate + Glycine + H2O <=> Tetrahydrofolate + L-Serine (R00945, EC 2.1.2.1). Catalysed by glycine hydroxymethyltransferase: SHMT1 (123025045), SHMT2 (123029851).
Step 7: L-Serine + Glyoxylate <=> Hydroxypyruvate + Glycine (R00588, EC 2.6.1.45). Catalysed by alanine-glyoxylate transaminase / serine-glyoxylate transaminase / serine-pyruvate transaminase: AGXT.
Step 8: Hydroxypyruvate => D-Glycerate. D-Glycerate + NAD+ <=> Hydroxypyruvate + NADH + H+ (R01388, EC 1.1.1.81). Catalysed by glyoxylate/hydroxypyruvate reductase: GRHPR (123028091). Alternatively: D-Glycerate + NADP+ <=> Hydroxypyruvate + NADPH + H+ (R01392, EC 1.1.1.79, 1.1.1.81). Catalysed by glyoxylate/hydroxypyruvate reductase: GRHPR.
Step 9: D-Glycerate => 3-Phospho-D-glycerate. Reaction R01514. No gene is listed for this step.
Step 10: From the product of step 7: Glycine => Ammonia. Glycine + Tetrahydrofolate + NAD+ <=> 5,10-Methylenetetrahydrofolate + Ammonia + CO2 + NADH + H+ (R01221, EC 1.4.1.27). Catalysed by glycine cleavage system P protein (glycine dehydrogenase): GLDC (123031655); dihydrolipoyl dehydrogenase: DLD (123019999); glycine cleavage system T protein (aminomethyltransferase): AMT (123034058); glycine cleavage system H protein: GCSH (123025499).

## Reaction sequence 3 (genes listed for only part of it)
Step 1: Acetyl-CoA + Oxaloacetate <=> Citrate. Citrate + CoA <=> Acetyl-CoA + H2O + Oxaloacetate (R00351, EC 2.3.3.1). Catalysed by citrate synthase: CS (123019223).
Step 2: Citrate <=> cis-Aconitate. Citrate <=> cis-Aconitate + H2O (R01325, EC 4.2.1.3). Catalysed by aconitate hydratase: ACO1 (123022381), ACO2 (123036158).
Step 3: cis-Aconitate <=> Isocitrate. Isocitrate <=> cis-Aconitate + H2O (R01900, EC 4.2.1.3). Catalysed by aconitate hydratase: ACO1, ACO2.
Step 4: Isocitrate => Glyoxylate. Reaction R00479. No gene is listed for this step.
Step 5: Acetyl-CoA + Glyoxylate => (S)-Malate. Reaction R00472 or R00473 then R10612. No gene is listed for this step.
Step 6: (S)-Malate <=> Oxaloacetate. (S)-Malate + NAD+ <=> Oxaloacetate + NADH + H+ (R00342, EC 1.1.1.37). Catalysed by malate dehydrogenase: MDH1 (123035862); malate dehydrogenase: MDH2 (123036729).

## Further reactions
- Acetyl-CoA => Acetoacetyl-CoA. 2 Acetyl-CoA <=> CoA + Acetoacetyl-CoA (R00238, EC 2.3.1.9). Catalysed by acetyl-CoA C-acetyltransferase: ACAT2 (123019152), ACAT1 (123029006).
- (2S)-Ethylmalonyl-CoA <=> (2R)-Ethylmalonyl-CoA (R09979, EC 5.1.99.1). Catalysed by methylmalonyl-CoA/ethylmalonyl-CoA epimerase: MCEE.
- Glycolate <=> Glyoxylate. Glycolate + NADP+ <=> Glyoxylate + NADPH + H+ (R00465, EC 1.1.1.79). Catalysed by glyoxylate/hydroxypyruvate reductase: GRHPR.
- L-Glutamate => L-Glutamine. ATP + L-Glutamate + Ammonia <=> ADP + Orthophosphate + L-Glutamine (R00253, EC 6.3.1.2). Catalysed by glutamine synthetase: GLUL (123027892), 123028315.
- Hydroxypyruvate <=> 2-Hydroxy-3-oxopropanoate (R01394, EC 5.3.1.22). Catalysed by hydroxypyruvate isomerase: HYI (123029657).
- D-Glycerate => 2-Phospho-D-glycerate. D-Glycerate + ATP <=> 2-Phospho-D-glycerate + ADP (R08572, EC 2.7.1.165). Catalysed by glycerate 2-kinase: GLYCTK (123034342).
- Acetate => Acetyl-CoA. ATP + Acetate + CoA <=> AMP + Diphosphate + Acetyl-CoA (R00235, EC 6.2.1.1). Catalysed by acetyl-CoA synthetase: ACSS1 (123022821), 123026782, ACSS2 (123031932).
- 4-Hydroxy-2-oxoglutarate <=> Pyruvate + Glyoxylate (R00470, EC 4.1.3.16). Catalysed by 4-hydroxy-2-oxoglutarate aldolase: HOGA1 (123026676).
- N-Formylderivatives => Formate. L-Formylkynurenine + H2O <=> Formate + L-Kynurenine (R01959, EC 3.5.1.9). Catalysed by arylformamidase: AFMID (123018101).

This pathway is Glyoxylate and dicarboxylate metabolism - Varanus komodoensis (Komodo dragon).
KEGG pathway vko00630
Class: Metabolism > Carbohydrate metabolism

## Modules complete in this genome
- Propanoyl-CoA metabolism, propanoyl-CoA => succinyl-CoA (M00741)
- Glycine cleavage system (M00621)
